Systemic lupus erythematosus - Sus scrofa (pig)
KEGG pathway ssc05322
Organism: Sus scrofa (pig) (Eukaryotes > Animals > Mammals > Artiodactyla)
Derived from the reference map by orthology, which does not show that the pathway is active here.
Class: Human Diseases > Immune disease

Systemic lupus erythematosus (SLE) is a prototypic autoimmune disease characterised by the production of IgG autoantibodies that are specific for self-antigens, such as DNA, nuclear proteins and certain cytoplasmic components, in association with a diverse array of clinical manifestations. The primary pathological findings in patients with SLE are those of inflammation, vasculitis, immune complex deposition, and vasculopathy. Immune complexes comprising autoantibody and self-antigen is deposited particulary in the renal glomeruli and mediate a systemic inflammatory response by activating complement or via Fc{gamma}R-mediated neutrophil and macrophage activation. Activation of complement (C5) leads to injury both through formation of the membrane attack complex (C5b-9) or by generation of the anaphylatoxin and cell activator C5a. Neutrophils and macrophages cause tissue injury by the release of oxidants and proteases.

[Interactions and regulation (reference wiring, genes placed by orthology)]
* 100038328 [IGH]/396781 [IGH] activates the complex of C1S + C1QA/C1QB/C1QC + C1R.
* The complex of C1S + C1QA/C1QB/C1QC + C1R activates the complex of C4A + C2.
* The complex of C4A + C2 activates C3.
* CD80/CD86 activates CD28.
* SLA-DQB1 group (SLA-DQB1, SLA-DRA, SLA-DOB1, SLA-DMB, SLA-DRB1, SLA-DQA, SLA-DOA, SLA-DRB5, SLA-DMA) activates 100620407 [TRAV] group (100620407 [TRAV], 100626606 [TRAV], 110255290 [TRAV], 110261595 [TRAV], 100621559 [TRBV], 110257615 [TRBV]).
* CD40LG activates CD40.
* 100038328 [IGH]/396781 [IGH] activates FCGR1A/FCGR2A/FCGR3A.

[Genes]
* 100154047: cathepsin G [K01319; EC 3.4.21.20]
* ELANE (100522182): neutrophil elastase [K01327; EC 3.4.21.37]
* C1R (445464): complement component 1, r subcomponent [K01330; EC 3.4.21.41]
* C1S (397274): complement component 1, s subcomponent [K01331; EC 3.4.21.42]
* C2 (448981): complement component 2 [K01332; EC 3.4.21.43]
* TNF (397086): tumor necrosis factor [K03156]
* CD40 (397395): tumor necrosis factor receptor superfamily member 5 precursor [K03160]
* CD40LG (397231): CD40 ligand [K03161]
* C1QA (445461): complement C1q subcomponent subunit A precursor [K03986]
* C1QB (100518846): complement C1q subcomponent subunit B precursor [K03987]
* C1QC (445460): complement C1q subcomponent subunit C precursor [K03988]
* C4A (445467): complement C4 [K03989]
* C3 (397072): complement C3 precursor [K03990]
* C5 (414437): complement C5a anaphylatoxin precursor [K03994]
* C6 (100037952): complement component C6 precursor [K03995]
* C7 (397526): complement component C7 precursor [K03996]
* C8A (100037953): complement component C8 alpha chain precursor [K03997]
* C8B (100037954): complement component C8 beta chain precursor [K03998]
* C8G (100037955): complement component C8 gamma chain precursor [K03999]
* C9 (100037951): complement component C9 precursor [K04000]
* IFNG (396991): interferon gamma precursor [K04687]
* GRIN2A (100736832): glutamate receptor ionotropic, NMDA 2A isoform X1 [K05209]
* GRIN2B (100626022): glutamate receptor ionotropic, NMDA 2B [K05210]
* CD80 (397161): T-lymphocyte activation antigen CD80 precursor [K05412]
* CD86 (397441): T-lymphocyte activation antigen CD86 precursor [K05413]
* IL10 (397106): interleukin-10 precursor [K05443]
* ACTN1 (100513412): alpha-actinin-1 [K05699]
* ACTN4 (100517284): alpha-actinin-4 isoform X1 [K05699]
* FCGR3A (397684): low affinity immunoglobulin gamma Fc region receptor III precursor [K06463]
* CD28 (100515419): T-cell-specific surface glycoprotein CD28 precursor [K06470]
* FCGR2A (110260307): low affinity immunoglobulin gamma Fc region receptor II-b-like isoform X1 [K06472]
* FCGR1A (613130): high affinity immunoglobulin gamma Fc receptor I precursor [K06498]
* SLA-DQB1 (100037921): SLA class II histocompatibility antigen, DQ haplotype C beta chain precursor [K06752]
* SLA-DRA (100135040): MHC class II DR-alpha precursor [K06752]
* SLA-DOB1 (100135049): MHC class II, DO beta precursor [K06752]
* SLA-DMB (100135050): MHC class II, DM beta precursor [K06752]
* SLA-DRB1 (100153386): MHC class II histocompatibility antigen SLA-DRB1 precursor [K06752]
* SLA-DQA (100153387): SLA class II histocompatibility antigen, DQ haplotype D alpha chain precursor [K06752]
* SLA-DOA (100157996): SLA class II histocompatibility antigen, DO alpha chain precursor [K06752]
* SLA-DRB5 (106504372): DLA class II histocompatibility antigen, DR-1 beta chain-like precursor [K06752]
* SLA-DMA (445528): SLA-DM alpha chain precursor [K06752]
* 100038328: immunoglobulin heavy variable 3-23 [K06856]
* 396781: IgG heavy chain precursor [K06856]
* TRIM21 (100302538): E3 ubiquitin-protein ligase TRIM21 [K10651; EC 2.3.2.27]
* 100620407: T cell receptor alpha chain V region [K10784]
* 100626606: T cell receptor alpha chain V region [K10784]
* 110255290: T cell receptor alpha chain V region [K10784]
* 110261595: T cell receptor alpha chain V region [K10784]
* 100621559: T-cell receptor beta chain V region [K10785]
* 110257615: T-cell receptor beta chain V region [K10785]
* SNRPD1 (100524872): small nuclear ribonucleoprotein Sm D1 isoform X1 [K11087]
* SNRPD3 (100153480): small nuclear ribonucleoprotein Sm D3 [K11088]
* SSB (100152189): lupus La protein [K11090]
* H2AZ1 (100141311): histone H2A.Z [K11251]
* H2AC1 (100153329): histone H2A type 1-A [K11251]
* H2AC14 (100154071): histone H2A type 1-like [K11251]
* H2AC21 (100154181): histone H2A type 2-B [K11251]
* H2AC15 (100154508): histone H2A type 1-F-like [K11251]
* H2AC8 (100155734): histone H2A type 1 [K11251]
* H2AC13 (100157763): histone H2A type 1-H [K11251]
* H2AC7 (100158121): histone H2A type 1 [K11251]
* H2AZ2 (100512448): histone H2A.V [K11251]
* MACROH2A1 (100512769): core histone macro-H2A.1 isoform 1 [K11251]
* H2AB1 (100517800): histone H2A-Bbd type 2/3 [K11251]
* H2AL1Q (100520991): histone H2A-Bbd type 1-like [K11251]
* H2AX (100522201): histone H2AX [K11251]
* H2AB2 (100620620): proline-rich proteoglycan 2 isoform X1 [K11251]
* H2AC25 (100621538): histone H2A type 3 [K11251]
* H2AC17 (100622387): histone H2A type 1 [K11251]
* H2AC19 (100624086): histone H2A type 2-A-like [K11251]
* 100624295: histone H2A-Bbd type 1-like [K11251]
* H2AJ (100625850): histone H2A.J [K11251]
* MACROH2A2 (100738475): core histone macro-H2A.2 [K11251]
* H2AC18 (102159655): histone H2A type 2-A-like [K11251]
* H2AC20 (106510170): histone H2A type 2-C [K11251]
* H2AC6 (110261482): histone H2A type 1-C [K11251]
* H2AC4 (110261483): histone H2A type 1 [K11251]
* H2AC10 (110261665): histone H2A type 1 [K11251]
* H2AC11 (110261666): histone H2A type 1 [K11251]
* H2AC12 (110261668): histone H2A type 1-H [K11251]
* H2BC1 (100152135): histone H2B type 1-A-like [K11252]
* H2BC2 (100152878): histone H2B type 1-A [K11252]
* 100155404: uncharacterized protein LOC100155404 [K11252]
* H2BC6 (100156127): LOW QUALITY PROTEIN: histone H2B type 1-M [K11252]
* H2BC14 (100156932): LOW QUALITY PROTEIN: histone H2B type 1 [K11252]
* H2BC8 (100156937): histone H2B type 1 [K11252]
* H2BC5 (100157327): histone H2B type 1-D [K11252]
* H2BC16 (100512420): LOW QUALITY PROTEIN: histone H2B type 1-K [K11252]
* H2BC26 (100515302): histone H2B type 3-B [K11252]
* H2BL1 (100519930): histone H2B subacrosomal variant-like [K11252]
* H2BC15 (100621915): histone H2B type 1-N [K11252]
* H2BC19 (100738744): histone H2B type 2-E [K11252]
* H2BC21 (100738859): histone H2B type 2-E [K11252]
* H2BK1 (102160938): late histone H2B.L4-like [K11252]
* H2BC20 (102162202): histone H2B type 2-E [K11252]
* H2BC18 (110255273): histone H2B type 2-F [K11252]
* H2BC3 (110261486): histone H2B type 1-B [K11252]
* H2BC10 (110261663): histone H2B type 1 [K11252]
* H2BC9 (110261669): histone H2B type 1 [K11252]
* H2BC11 (110261670): histone H2B type 1-J [K11252]
* H2BC13 (110261671): LOW QUALITY PROTEIN: histone H2B type 1-H-like [K11252]
* H2BC12 (110261672): histone H2B type 1-K [K11252]
* H3C4 (100154511): histone H3.1 [K11253]
* H3C14 (100156741): histone H3.2 [K11253]
* H3-3B (100521680): histone H3.3 [K11253]
* H4C12 (100525821): LOW QUALITY PROTEIN: uncharacterized protein LOC100525821 [K11253]
* 100627410: histone H3.3-like [K11253]
* H3C15 (102161782): histone H3 [K11253]
* H3C6 (106504121): histone H3.1 [K11253]
* H3C12 (110261664): histone H3.1 [K11253]
* 110261735: uncharacterized protein LOC110261735 [K11253]
* H3-3A (396970): histone H3.3 [K11253]
* H4C11 (100158117): LOW QUALITY PROTEIN: histone H4 [K11254]
* H4C14 (100621389): histone H4 [K11254]
* H4C3 (110261477): histone H4 [K11254]
* H4C6 (110261487): histone H4 [K11254]
* H4C8 (110261673): histone H4 [K11254]
* H4C9 (110261674): histone H4 [K11254]
* H4C20 (110261675): histone H4 [K11254]
